A KEGG organism pathway
Organism: Lelliottia sp. WB101 (Prokaryotes > Bacteria > Enterobacteria > Lelliottia)
Derived from the reference map by orthology, which does not show that the pathway is active here.

[Genes]
- fliE (DAI21_02900): flagellar hook-basal body complex protein FliE [K02408]
- DAI21_13265: flagellar hook-basal body complex protein FliE [K02408]
- DAI21_02895: flagellar M-ring protein FliF [K02409]
- DAI21_13260: flagellar basal body M-ring protein FliF [K02409]
- fliG (DAI21_02890): flagellar motor switch protein FliG [K02410]
- DAI21_13255: flagellar motor switch protein FliG [K02410]
- fliH (DAI21_02885): flagellar assembly protein H [K02411]
- DAI21_13250: flagellar assembly protein FliH [K02411]
- DAI21_02880: flagellar protein export ATPase FliI [K02412; EC 7.4.2.8]
- fliI (DAI21_13245): flagellum-specific ATP synthase FliL [K02412; EC 7.4.2.8]
- fliJ (DAI21_13240): flagella biosynthesis chaperone FliJ [K02413]
- DAI21_02720: hypothetical protein [K02414]
- DAI21_13235: flagellar hook length control protein FliK [K02414]
- DAI21_02715: flagellar biogenesis protein [K02415]
- DAI21_13230: flagellar basal body-associated protein FliL [K02415]
- DAI21_02910: flagellar motor switch protein FliM [K02416]
- DAI21_13225: flagellar motor switch protein FliM [K02416]
- DAI21_02915: flagellar motor switch protein FliN [K02417]
- DAI21_13220: flagellar motor switch protein FliN [K02417]
- DAI21_13215: flagellar biosynthesis protein FliO [K02418]
- fliP (DAI21_02920): flagellar biosynthetic protein FliP [K02419]
- fliQ (DAI21_02925): flagellar biosynthetic protein FliQ [K02420]
- fliQ (DAI21_13205): flagellar biosynthetic protein FliQ [K02420]
- fliR (DAI21_02930): flagellar biosynthetic protein FliR [K02421]
- fliR (DAI21_13200): flagellar type III secretion system protein FliR [K02421]
- DAI21_13625: flagellar protein FlhE [K03516]
- DAI21_02940: flagellar biosynthesis protein FlhA [K02400]
- flhA (DAI21_13620): flagellar biosynthesis protein FlhA [K02400]
- flhB (DAI21_13615): flagellar type III secretion system protein FlhB [K02401]
- flgA (DAI21_18510): flagellar basal body P-ring formation protein FlgA [K02386]
- flgB (DAI21_02835): flagellar basal body rod protein FlgB [K02387]
- DAI21_18505: flagellar basal body rod protein FlgB [K02387]
- DAI21_02830: flagellar basal body rod protein FlgC [K02388]
- flgC (DAI21_18500): flagellar basal body rod protein FlgC [K02388]
- flgD (DAI21_02825): flagellar basal body rod modification protein [K02389]
- DAI21_18495: flagellar hook assembly protein FlgD [K02389]
- flgE (DAI21_02820): flagellar hook protein FlgE [K02390]
- flgE (DAI21_18490): flagellar hook protein FlgE [K02390]
- DAI21_02815: flagellar basal body rod protein FlgF [K02391]
- flgF (DAI21_18485): flagellar biosynthesis protein FlgF [K02391]
- flgG (DAI21_02810): flagellar basal-body rod protein FlgG [K02392]
- flgG (DAI21_18480): flagellar basal-body rod protein FlgG [K02392]
- DAI21_02805: flagellar basal body L-ring protein FlgH [K02393]
- DAI21_18475: flagellar basal body L-ring protein FlgH [K02393]
- DAI21_02800: flagellar basal body P-ring protein FlgI [K02394]
- flgI (DAI21_18470): flagellar basal body P-ring protein FlgI [K02394]
- DAI21_02795: peptidoglycan hydrolase [K02395]
- flgJ (DAI21_18465): flagellar assembly peptidoglycan hydrolase FlgJ [K02395]
- DAI21_02790: flagellar hook-associated protein FlgK [K02396]
- DAI21_18460: flagellar hook-associated protein FlgK [K02396]
- flgL (DAI21_02785): flagellar hook-associated protein 3 [K02397]
- flgL (DAI21_18455): flagellar hook-filament junction protein FlgL [K02397]
- DAI21_02740: lateral flagellin LafA [K02406]
- DAI21_13300: flagellin FliC [K02406]
- DAI21_13305: flagellin FliC [K02406]
- DAI21_13310: flagellin FliC [K02406]
- DAI21_02735: flagellar hook-associated protein [K02407]
- DAI21_13295: flagellar filament capping protein FliD [K02407]
- fliS (DAI21_02730): flagellar export chaperone FliS [K02422]
- fliS (DAI21_13290): flagella export chaperone FliS [K02422]
- DAI21_13285: flagella biosynthesis regulatory protein FliT [K02423]
- DAI21_02705: flagellar motor stator protein MotA [K02556]
- motA (DAI21_13515): flagellar motor stator protein MotA [K02556]
- DAI21_02700: putative lateral flagellar export/assembly protein LafU [K02557]
- DAI21_13520: motility protein MotB [K02557]
- flgM (DAI21_02845): flagellar biosynthesis anti-sigma factor FlgM [K02398]
- DAI21_18515: anti-sigma-28 factor FlgM [K02398]
- DAI21_02850: flagellar protein FlgN [K02399]
- DAI21_18520: flagella biosynthesis chaperone FlgN [K02399]
- DAI21_13340: cystine ABC transporter substrate-binding protein [K02424]
- DAI21_13335: flagella biosynthesis regulatory protein FliZ [K02425]
- DAI21_07985: RNA polymerase sigma factor RpoD [K03086]
- DAI21_13505: flagellar transcriptional regulator FlhD [K02403]
- DAI21_13510: flagellar transcriptional regulator FlhC [K02402]
- DAI21_07205: RNA polymerase factor sigma-54 [K03092]
- DAI21_02905: sigma-54-dependent Fis family transcriptional regulator [K10943]
- DAI21_02710: FliA/WhiG family RNA polymerase sigma factor [K02405]
- fliA (DAI21_13330): RNA polymerase sigma factor FliA [K02405]

The pathway described above: Flagellar assembly - Lelliottia sp. WB101
KEGG pathway lew02040
Class: Cellular Processes > Cell motility
